Ubiquinone and other terpenoid-quinone biosynthesis in Paeniclostridium sordellii UMC164
Subsystem of AGORA2 Paeniclostridium sordellii UMC164, a genome-scale metabolic model of Paeniclostridium sordellii UMC164, version 2.01. It holds 13 reactions.
Reactions are grouped by the subsystem they have in other AGORA2 strains.

1. Chorismate pyruvate lyase (CHRPL), EC 4.1.3.40
   chorismate → 4-hydroxybenzoate + Pyruvate  (cytoplasm)

2. Hydroxybenzoate octaprenyltransferase (HBZOPT), EC 2.5.1.39
   4-hydroxybenzoate + all-trans-Octaprenyl diphosphate → 3-Octaprenyl-4-hydroxybenzoate + Diphosphate  (cytoplasm)

3. Octaprenyl-hydroxybenzoate decarboxylase (OPHBDC), EC 4.1.1.-
   3-Octaprenyl-4-hydroxybenzoate + H+ → 2-Octaprenylphenol + CO2  (cytoplasm)

4. 2-Octaprenylphenol hydroxylase (anaerobic) (OPHHX3)
   2-Octaprenylphenol + 2 ATP + 3 H2O + NAD+ → 2-Octaprenyl-6-hydroxyphenol + 2 ADP + 3 H+ + NADH + 2 phosphate  (cytoplasm)

5. 2-octaprenyl-6-hydroxyphenol methylase (OHPHM), EC 2.1.1.222, 2.1.1.64
   2-Octaprenyl-6-hydroxyphenol + S-Adenosyl-L-methionine → 2-Octaprenyl-6-methoxyphenol + S-Adenosyl-L-homocysteine + H+  (cytoplasm)

6. 2-octaprenyl-6-methoxyphenol hydroxylase (anaerobic) (OMPHHX3), EC 1.14.13.-
   2-Octaprenyl-6-methoxyphenol + 2 ATP + 3 H2O + NAD+ → 2-Octaprenyl-6-methoxy-1,4-benzoquinol + 2 ADP + 3 H+ + NADH + 2 phosphate  (cytoplasm)

7. 2-Octaprenyl-6-methoxy-benzoquinol methylase (OMBZLM), EC 2.1.1.201
   2-Octaprenyl-6-methoxy-1,4-benzoquinol + S-Adenosyl-L-methionine → 2-Octaprenyl-3-methyl-6-methoxy- 1,4-benzoquinol + S-Adenosyl-L-homocysteine + H+  (cytoplasm)

8. 2-Octaprenyl-3-methyl-6-methoxy-1,4-benzoquinol hydroxylase (anaerobic) (OMMBLHX3), EC 1.14.13.-
   2-Octaprenyl-3-methyl-6-methoxy- 1,4-benzoquinol + 2 ATP + 3 H2O + NAD+ → 2-Octaprenyl-3-methyl-5-hydroxy-6-methoxy-1,4-benzoquinol + 2 ADP + 3 H+ + NADH + 2 phosphate  (cytoplasm)

9. 3-Dimethylubiquinonol 3-methyltransferase (DMQMT), EC 2.1.1.64
   2-Octaprenyl-3-methyl-5-hydroxy-6-methoxy-1,4-benzoquinol + S-Adenosyl-L-methionine → S-Adenosyl-L-homocysteine + H+ + Ubiquinol-8  (cytoplasm)

10. S-adenosylmethione:2-demthylmenaquinone methyltransferase (menaquinone 7), reversed (AMMQT7rev), EC 2.1.1.163
   S-Adenosyl-L-homocysteine + H+ + Menaquinone 7 → 2-Demethylmenaquinone 7 + S-Adenosyl-L-methionine  (cytoplasm)

11. 1,4-dihydroxy-2-naphthoate polyprenyltransferase (DHNAOT7), EC 2.5.1.74
   2-Demethylmenaquinone 7 + CO2 + NADH + Diphosphate → 1,4-Dihydroxy-2-naphthoate + all-trans-Heptaprenyl diphosphate + NAD+  (cytoplasm)

12. 1,4-dihydroxy-2-naphthoate octaprenyltransferase (DHNAOT4), EC 2.5.1.74
   1,4-Dihydroxy-2-naphthoate + H+ + all-trans-Octaprenyl diphosphate → 2-Demethylmenaquinol 8 + CO2 + Diphosphate  (cytoplasm)

13. S-adenosylmethione:2-demthylmenaquinole methyltransferase (menaquinone 8) (AMMQLT8), EC 2.1.1.163
   2-Demethylmenaquinol 8 + S-Adenosyl-L-methionine → S-Adenosyl-L-homocysteine + H+ + Menaquinol 8  (cytoplasm)